A KEGG organism pathway
Organism: Brachyspira hampsonii (Prokaryotes > Bacteria > Spirochaetota > Brachyspira)
Projected from a reference pathway through KEGG orthologs, so not all of it need apply to this organism.

Reaction sequence 1 (genes listed for only part of it)
(1) UDP-N-acetyl-alpha-D-glucosamine => UDP-3-O-(3-hydroxytetradecanoyl)-N-acetylglucosamine. (3R)-3-Hydroxytetradecanoyl-[acyl-carrier protein] + UDP-N-acetyl-alpha-D-glucosamine <=> Acyl-carrier protein + UDP-3-O-(3-hydroxytetradecanoyl)-N-acetylglucosamine (R04567, EC 2.3.1.129). Catalysed by UDP-N-acetylglucosamine acyltransferase: BHAMNSH16_05330.
(2) UDP-3-O-(3-hydroxytetradecanoyl)-N-acetylglucosamine => UDP-3-O-(3-hydroxytetradecanoyl)-D-glucosamine. UDP-3-O-(3-hydroxytetradecanoyl)-N-acetylglucosamine + H2O <=> UDP-3-O-(3-hydroxytetradecanoyl)-D-glucosamine + Acetate (R04587, EC 3.5.1.108). Catalysed by UDP-3-O-[3-hydroxymyristoyl] N-acetylglucosamine deacetylase: BHAMNSH16_10135.
(3) UDP-3-O-(3-hydroxytetradecanoyl)-D-glucosamine => UDP-2,3-bis(3-hydroxytetradecanoyl)glucosamine. UDP-3-O-(3-hydroxytetradecanoyl)-D-glucosamine + (3R)-3-Hydroxytetradecanoyl-[acyl-carrier protein] <=> UDP-2,3-bis(3-hydroxytetradecanoyl)glucosamine + Acyl-carrier protein (R04550, EC 2.3.1.191). Catalysed by UDP-3-O-[3-hydroxymyristoyl] glucosamine N-acyltransferase: BHAMNSH16_09745.
(4) UDP-2,3-bis(3-hydroxytetradecanoyl)glucosamine => Lipid X. Reaction R04549. No gene is listed for this step.
(5) UDP-2,3-bis(3-hydroxytetradecanoyl)glucosamine + Lipid X => Lipid A disaccharide. UDP-2,3-bis(3-hydroxytetradecanoyl)glucosamine + Lipid X <=> UDP + Lipid A disaccharide (R04606, EC 2.4.1.182). Catalysed by lipid-A-disaccharide synthase: BHAMNSH16_05335.
(6) Lipid A disaccharide => 2,3,2'3'-Tetrakis(3-hydroxytetradecanoyl)-D-glucosaminyl-1,6-beta-D-glucosamine 1,4'-bisphosphate. Reaction R04657. No gene is listed for this step.
(7) 2,3,2'3'-Tetrakis(3-hydroxytetradecanoyl)-D-glucosaminyl-1,6-beta-D-glucosamine 1,4'-bisphosphate => 3-Deoxy-D-manno-octulosonyl-lipid IV(A). 2,3,2'3'-Tetrakis(3-hydroxytetradecanoyl)-D-glucosaminyl-1,6-beta-D-glucosamine 1,4'-bisphosphate + CMP-3-deoxy-D-manno-octulosonate <=> 3-Deoxy-D-manno-octulosonyl-lipid IV(A) + CMP (R04658, EC 2.4.99.12). Catalysed by 3-deoxy-D-manno-octulosonic-acid transferase: BHAMNSH16_01845.
(8) 3-Deoxy-D-manno-octulosonyl-lipid IV(A) => KDO2-lipid IVA. 3-Deoxy-D-manno-octulosonyl-lipid IV(A) + CMP-3-deoxy-D-manno-octulosonate <=> KDO2-lipid IVA + CMP (R05074, EC 2.4.99.13). Catalysed by 3-deoxy-D-manno-octulosonic-acid transferase: BHAMNSH16_01845.
(9) KDO2-lipid IVA => Lauroyl-KDO2-lipid IV(A). Reaction R05146. No gene is listed for this step.
(10) Lauroyl-KDO2-lipid IV(A) => KDO2-lipid A. Reaction R05075. No gene is listed for this step.

Further reactions
3-Deoxy-D-manno-octulosonyl-lipid IV(A) + CMP-3-deoxy-D-manno-octulosonate <=> Di[3-deoxy-D-manno-octulosonyl]-lipid IV(A) + CMP (R06285, EC 2.4.99.13). Catalysed by 3-deoxy-D-manno-octulosonic-acid transferase: BHAMNSH16_01845.

Other genes on the map
BHAMNSH16_09250: lipid
BHAMNSH16_10225: ADP-heptose--LPS heptosyltransferase [K02843; EC 2.4.99.24]
BHAMNSH16_13615: lipopolysaccharide heptosyltransferase [K02843; EC 2.4.99.24]

This pathway is Lipopolysaccharide biosynthesis - Brachyspira hampsonii.
KEGG pathway bhp00540
Class: Metabolism > Glycan biosynthesis and metabolism
